Acarbose and validamycin biosynthesis - Chelatococcus sp. CO-6
KEGG pathway chel00525
Organism: Chelatococcus sp. CO-6 (Prokaryotes > Bacteria > Alphaproteobacteria > Chelatococcus)
Projected from a reference pathway through KEGG orthologs, so not all of it need apply to this organism.
Class: Metabolism > Biosynthesis of other secondary metabolites

Reactions:
- D-Glucose 1-phosphate => dTDP-glucose. dTTP + D-Glucose 1-phosphate <=> Diphosphate + dTDP-glucose (R02328, EC 2.7.7.24). Catalysed by glucose-1-phosphate thymidylyltransferase: AL346_11165, AL346_19435.
- dTDP-glucose => dTDP-4-oxo-6-deoxy-D-glucose. dTDP-glucose <=> dTDP-4-oxo-6-deoxy-D-glucose + H2O (R06513, EC 4.2.1.46). Catalysed by dTDP-glucose 4,6-dehydratase: AL346_11150.

Compounds on the reference map, across all species:
D-Glucose 1-phosphate; dTDP-glucose; dTDP-4-amino-4,6-dideoxy-D-glucose; Acarbose; dTDP-4-oxo-6-deoxy-D-glucose; Validamycin A; 2-epi-5-epi-Valiolone; 2-epi-5-epi-Valiolone 7-phosphate; 5-epi-Valiolone 7-phosphate; 5-epi-Valiolone; 2-Keto-5-epi-valiolone; Valienone; Valienone 7-phosphate; Salbostatin; Cetoniacytone A; Validoxylamine A; alpha-D-Sedoheptulopyranose 7-phosphate; Acarbose 7IV-phosphate; 5-epi-Valiolol 7-phosphate; 1-epi-Valienol 7-phosphate; 1,7-Diphospho-1-epi-valienol; NDP-1-epi-valienol 7-phosphate; dTDP-acarviose-7-phosphate; 1-epi-Valienol 1-phosphate; NDP-1-epi-valienol; Salbostatin 6'-phosphate; Validamine 7-phosphate; Validone 7-phosphate; Validoxylamine A 7'-phosphate; 2-Amino-5-epi-valiolone; 2-Aminovalienone; Cetoniacytone B; Validamycin B; Valienol 1-phosphate; GDP-valienol; Valienol 7-phosphate

Related pathways:
- Pentose phosphate pathway; Amino sugar and nucleotide sugar metabolism
